Lipid metabolism > fatty acid biosynthesis > mitochondrial fatty acid synthase (mtFAS) system > malonyl-CoA:ACP transacylase (MCAT)
Quercus lobata, MapMan bin assignment (PLAZA 5.0)

Identifier: 5.1.5.4
Parent bin: Lipid metabolism > fatty acid biosynthesis > mitochondrial fatty acid synthase (mtFAS) system

Genes assigned to this bin (1):
- EMB3147 (Acyl-carrier-protein S-malonyltransferase)
